Organism: Rattus norvegicus (translated from human by orthology)

Regulation collected from pathway and interaction resources:
1. Binding partners, no direction known: A0A0G2K4X8 [HINT, HuRI, IntAct; PMID 20596027, 22632967, 33961781, 25416956, 32296183, 32814053]; A0A8I5ZLP2 [HuRI, IntAct; PMID 25416956, 32296183]; Homer3 [HINT, HuRI, IntAct; PMID 33961781, 32296183]; Plekhf2 [HuRI, IntAct; PMID 25416956, 32296183]; Pmf1 [HuRI, IntAct; PMID 32296183]; Psmc3 [HINT, HuRI, IntAct; PMID 33961781, 32296183]; Stx1b [HINT, HuRI, IntAct; PMID 38225382, 32296183]; Traf2 [HINT, HPRD, HuRI, IntAct, SPIKE; PMID 33961781, 16189514, 32296183, 16713569]; Traf5 [HINT, HuRI, IntAct; PMID 33961781, 32296183]

Target: Fbxo28
Identifier: B2RZ28